AMP biosynthesis via salvage pathway in Strigomonas culicis

Class: Purine metabolism. Proteins placed by automatic annotation (unreviewed entries).

Sub-pathway: AMP from adenosine
Step 1 of 1: adenosine kinase (EC 2.7.1.20). Genes: STCU_02415 (S9UVJ7)
  adenosine + ATP = AMP + ADP + H(+) [RHEA:20824]
